# Coenzyme metabolism > chlorophyll metabolism > chlorophyll biosynthesis > magnesium-chelatase complex > accessory component GUN4

Organism: Medicago truncatula
Source: MapMan bin assignment (PLAZA 5.0)

Genes assigned to this bin (1):
- Medtr4g067150

Identifier: 7.13.1.1.4
Parent bin: Coenzyme metabolism > chlorophyll metabolism > chlorophyll biosynthesis > magnesium-chelatase complex
